Organism: Brassica oleracea
Source: MapMan bin assignment (PLAZA 5.0)

Genes assigned to this bin (3):
- BolC6t37462H
- BolC3t18256H
- BolC9t55608H

MapMan bin: Cellular respiration > tricarboxylic acid cycle > 2-oxoglutarate dehydrogenase complex > component E1
Identifier: 2.3.4.1
Parent bin: Cellular respiration > tricarboxylic acid cycle > 2-oxoglutarate dehydrogenase complex
